Pathway: Porphyrin metabolism - Anneissia japonica (feather star)
KEGG pathway ajc00860
Organism: Anneissia japonica (feather star) (Eukaryotes > Animals > other Deuterostomes > Echinoderms)
Derived from the reference map by orthology, which does not show that the pathway is active here.
Class: Metabolism > Metabolism of cofactors and vitamins

Porphyrins are a group of chemical compounds with the backbone ring structure consisting of four linked pyrrole units. Metal complexes of porphyrins, as well as those of corrinoids with the one-carbon shorter ring structure, play important biological roles. They include iron-containing heme, magnesium-containing chlorophyll, nickel-containing coenzyme F430 and cobalt-containing cobamide (such as vitamin B12 coenzyme) as shown in this map.

Heme biosynthesis, animals and fungi, glycine => heme (module M00868, complete in this genome):
Step 1: Glycine => 5-Aminolevulinate. Succinyl-CoA + Glycine <=> 5-Aminolevulinate + CoA + CO2 (R00830, EC 2.3.1.37). Catalysed by 5-aminolevulinate synthase: 117110854.
Step 2: 5-Aminolevulinate => Porphobilinogen. 2 5-Aminolevulinate <=> Porphobilinogen + 2 H2O (R00036, EC 4.2.1.24). Catalysed by porphobilinogen synthase: 117109852.
Step 3: Porphobilinogen => Hydroxymethylbilane. 4 Porphobilinogen + H2O <=> Hydroxymethylbilane + 4 Ammonia (R00084, EC 2.5.1.61). Catalysed by hydroxymethylbilane synthase: 117123489.
Step 4: Hydroxymethylbilane => Uroporphyrinogen III. Hydroxymethylbilane <=> Uroporphyrinogen III + H2O (R03165, EC 4.2.1.75). Catalysed by uroporphyrinogen-III synthase: 117108786.
Step 5: Uroporphyrinogen III => Coproporphyrinogen III. Uroporphyrinogen III <=> Coproporphyrinogen III + 4 CO2 (R03197, EC 4.1.1.37). Catalysed by uroporphyrinogen decarboxylase: 117106303.
Step 6: Coproporphyrinogen III => Protoporphyrinogen IX. Coproporphyrinogen III + Oxygen <=> Protoporphyrinogen IX + 2 CO2 + 2 H2O (R03220, EC 1.3.3.3). Catalysed by coproporphyrinogen III oxidase: 117120123.
Step 7: Protoporphyrinogen IX => Protoporphyrin. Protoporphyrinogen IX + 3 Oxygen <=> Protoporphyrin + 3 Hydrogen peroxide (R03222, EC 1.3.3.4). Catalysed by protoporphyrinogen/coproporphyrinogen III oxidase: 117105018.
Step 8: Protoporphyrin => Heme. Protoporphyrin + Fe2+ <=> Heme + 2 H+ (R00310, EC 4.98.1.1). Catalysed by protoporphyrin/coproporphyrin ferrochelatase: 117117226.

Heme biosynthesis, bacteria, glutamyl-tRNA => coproporphyrin III => heme (module M00926, partly present):
Step 1: L-Glutamyl-tRNA(Glu) => (S)-4-Amino-5-oxopentanoate. Reaction R04109. No gene is listed for this step.
Step 2: (S)-4-Amino-5-oxopentanoate => 5-Aminolevulinate. Reaction R02272. No gene is listed for this step.
Step 3: 5-Aminolevulinate => Porphobilinogen. Reaction R00036 (117109852), as in step 2 of module M00868.
Step 4: Porphobilinogen => Hydroxymethylbilane. Reaction R00084 (117123489), as in step 3 of module M00868.
Step 5: Hydroxymethylbilane => Uroporphyrinogen III. Reaction R03165 (117108786), as in step 4 of module M00868.
Step 6: Uroporphyrinogen III => Coproporphyrinogen III. Reaction R03197 (117106303), as in step 5 of module M00868.
Step 7: Coproporphyrinogen III => Coproporphyrin III. Coproporphyrinogen III + 3 Oxygen <=> Coproporphyrin III + 3 Hydrogen peroxide (R04178, EC 1.3.3.15). Catalysed by protoporphyrinogen/coproporphyrinogen III oxidase: 117105018.
Step 8: Coproporphyrin III => Fe-coproporphyrin III. Fe-coproporphyrin III + 2 H+ <=> Coproporphyrin III + Fe2+ (R11329, EC 4.99.1.9). Catalysed by protoporphyrin/coproporphyrin ferrochelatase: 117117226.
Step 9: Fe-coproporphyrin III => Heme. Reaction R11522. No gene is listed for this step.

Further reactions:
- L-Glutamate => L-Glutamyl-tRNA(Glu). tRNA(Glu) + L-Glutamate + ATP <=> L-Glutamyl-tRNA(Glu) + Diphosphate + AMP (R05578, EC 6.1.1.17). Catalysed by glutamyl-tRNA synthetase: 117106942; bifunctional glutamyl/prolyl-tRNA synthetase: 117123872.
- Cob(II)yrinate a,c diamide => Adenosyl cobyrinate a,c diamide. 2 ATP + 2 Cob(II)yrinate a,c diamide + [Reduced NADPH---hemoprotein reductase] <=> 2 Triphosphate + 2 Adenosyl cobyrinate a,c diamide + [Oxidized NADPH---hemoprotein reductase] (R12184, EC 2.5.1.17). Catalysed by cob(I)alamin adenosyltransferase: 117116498.
- Cob(I)yrinate a,c diamide => Adenosyl cobyrinate a,c diamide. Cob(I)yrinate a,c diamide + ATP <=> Adenosyl cobyrinate a,c diamide + Triphosphate (R05220, EC 2.5.1.17). Catalysed by cob(I)alamin adenosyltransferase: 117116498.
- Uroporphyrinogen I => Coproporphyrinogen I. Uroporphyrinogen I <=> Coproporphyrinogen I + 4 CO2 (R04972, EC 4.1.1.37). Catalysed by uroporphyrinogen decarboxylase: 117106303.
- Fe2+ => Fe3+. Oxygen + 4 Fe2+ + 4 H+ <=> 4 Fe3+ + 2 H2O (R00078, EC 1.16.3.1). Catalysed by ferritin heavy chain: 117119617, 117125002; hephaestin: 117123196, 117123842; frataxin: 117104657.
- Bilirubin beta-diglucuronide => D-Urobilinogen. Bilirubin beta-diglucuronide + 2 H2O + 3 Reduced acceptor <=> D-Urobilinogen + 2 D-Glucuronate + 3 Acceptor (R04979, EC 3.2.1.31). Catalysed by beta-glucuronidase: 117104328, 117104345.
- Heme => Cytochrome c. Cytochrome c <=> Apocytochrome c + Heme (R02480, EC 4.4.1.17). Catalysed by cytochrome c heme-lyase: 117115448.
- Heme => Heme O. Heme + H2O + trans,trans-Farnesyl diphosphate <=> Heme O + Diphosphate (R07411, EC 2.5.1.141). Catalysed by heme o synthase: 117122801.
- Heme O => Heme A. Heme O + H2O + 2 Acceptor <=> Heme A + 2 Reduced acceptor (R07412, EC 1.17.99.9). Catalysed by heme a synthase: 117111021.
- Cob(I)alamin => Cobamide coenzyme. ATP + Cob(I)alamin <=> Triphosphate + Cobamide coenzyme (R01492, EC 2.5.1.17). Catalysed by cob(I)alamin adenosyltransferase: 117116498.
- Cobinamide => Adenosyl cobinamide. ATP + Cobinamide <=> Triphosphate + Adenosyl cobinamide (R07268, EC 2.5.1.17). Catalysed by cob(I)alamin adenosyltransferase: 117116498.

Modules complete in this genome:
- Heme biosynthesis, animals and fungi, glycine => heme (M00868)
